Monobactam biosynthesis - Thiomicrorhabdus sediminis
KEGG pathway thig00261
Organism: Thiomicrorhabdus sediminis (Prokaryotes > Bacteria > other Gammaproteobacteria > Thiomicrorhabdus)
The steps and any description are KEGG's general ones. This genome's genes are matched to them by orthology.
Class: Metabolism > Biosynthesis of other secondary metabolites

Reactions
L-Aspartate => 4-Phospho-L-aspartate. ATP + L-Aspartate <=> ADP + 4-Phospho-L-aspartate (R00480, EC 2.7.2.4). Catalysed by aspartate kinase: FE785_01755, FE785_03270.
Pyruvate + L-Aspartate 4-semialdehyde => (2S,4S)-4-Hydroxy-2,3,4,5-tetrahydrodipicolinate. L-Aspartate 4-semialdehyde + Pyruvate <=> (2S,4S)-4-Hydroxy-2,3,4,5-tetrahydrodipicolinate + H2O (R10147, EC 4.3.3.7). Catalysed by 4-hydroxy-tetrahydrodipicolinate synthase: FE785_07140.
(2S,4S)-4-Hydroxy-2,3,4,5-tetrahydrodipicolinate => 2,3,4,5-Tetrahydrodipicolinate. 2,3,4,5-Tetrahydrodipicolinate + NAD+ + H2O <=> (2S,4S)-4-Hydroxy-2,3,4,5-tetrahydrodipicolinate + NADH + H+ (R04198, EC 1.17.1.8). Catalysed by 4-hydroxy-tetrahydrodipicolinate reductase: dapB (FE785_04645).
(2S,4S)-4-Hydroxy-2,3,4,5-tetrahydrodipicolinate => 2,3,4,5-Tetrahydrodipicolinate. 2,3,4,5-Tetrahydrodipicolinate + NADP+ + H2O <=> (2S,4S)-4-Hydroxy-2,3,4,5-tetrahydrodipicolinate + NADPH + H+ (R04199, EC 1.17.1.8). Catalysed by 4-hydroxy-tetrahydrodipicolinate reductase: dapB.

Other genes on the map
FE785_03375: aspartate-semialdehyde dehydrogenase [K00133; EC 1.2.1.11]
